Dimethylallyl diphosphate biosynthesis in Candidatus Endolissoclinum faulkneri L2

Class: Isoprenoid biosynthesis. Proteins placed by automatic annotation (unreviewed entries).

Sub-pathway: dimethylallyl diphosphate from (2E)-4-hydroxy-3-methylbutenyl diphosphate
Step 1 of 1: 4-hydroxy-3-methylbut-2-enyl diphosphate reductase (EC 1.17.7.4). Genes: ispH (A1OE_13, K7Z2M7)
  isopentenyl diphosphate + 2 oxidized [2Fe-2S]-[ferredoxin] + H2O = (2E)-4-hydroxy-3-methylbut-2-enyl diphosphate + 2 reduced [2Fe-2S]-[ferredoxin] + 2 H(+) [RHEA:24488]
  dimethylallyl diphosphate + 2 oxidized [2Fe-2S]-[ferredoxin] + H2O = (2E)-4-hydroxy-3-methylbut-2-enyl diphosphate + 2 reduced [2Fe-2S]-[ferredoxin] + 2 H(+) [RHEA:24825]
